# Cytoskeleton organisation > microfilament network > myosin microfilament-based motor protein activities > myosin adaptor protein (MadA)

Organism: Allium sativum
Source: MapMan bin assignment (PLAZA 5.0)

Genes assigned to this bin (3):
- Asa2G01592
- Asa4G06079
- Asa7G04611

Identifier: 20.2.4.4
Parent bin: Cytoskeleton organisation > microfilament network > myosin microfilament-based motor protein activities
